IMP biosynthesis via de novo pathway in Victivallis vadensis

Class: Purine metabolism. Proteins placed by automatic annotation (unreviewed entries).

Sub-pathway: N(1)-(5-phospho-D-ribosyl)glycinamide from 5-phospho-alpha-D-ribose 1-diphosphate
Step 1 of 2: amidophosphoribosyltransferase (EC 2.4.2.14). Genes: C8D82_12146 (A0A2U1ASN6)
  5-phospho-beta-D-ribosylamine + L-glutamate + diphosphate = 5-phospho-alpha-D-ribose 1-diphosphate + L-glutamine + H2O [RHEA:14905]
Step 2 of 2: phosphoribosylamine--glycine ligase (EC 6.3.4.13). Genes: purD (C8D82_1646, A0A2U1A9W4)
  5-phospho-beta-D-ribosylamine + glycine + ATP = N(1)-(5-phospho-beta-D-ribosyl)glycinamide + ADP + phosphate + H(+) [RHEA:17453]

Sub-pathway: N(2)-formyl-N(1)-(5-phospho-D-ribosyl)glycinamide from N(1)-(5-phospho-D-ribosyl)glycinamide (formate route)
Step 1 of 1: phosphoribosylglycinamide formyltransferase 2 (EC 6.3.1.21). Genes: purT (C8D82_10598, A0A2U1B7X0)
  N(1)-(5-phospho-beta-D-ribosyl)glycinamide + formate + ATP = N(2)-formyl-N(1)-(5-phospho-beta-D-ribosyl)glycinamide + ADP + phosphate + H(+) [RHEA:24829]

Sub-pathway: 5-amino-1-(5-phospho-D-ribosyl)imidazole from N(2)-formyl-N(1)-(5-phospho-D-ribosyl)glycinamide
Step 1 of 2: phosphoribosylformylglycinamidine synthase (EC 6.3.5.3). Genes: purL (C8D82_10313, A0A2U1B8V7)
  N(2)-formyl-N(1)-(5-phospho-beta-D-ribosyl)glycinamide + L-glutamine + ATP + H2O = 2-formamido-N(1)-(5-O-phospho-beta-D-ribosyl)acetamidine + L-glutamate + ADP + phosphate + H(+) [RHEA:17129]
Step 2 of 2: phosphoribosylformylglycinamidine cyclo-ligase (EC 6.3.3.1). Genes: purM (C8D82_11175, A0A2U1B1T1)
  2-formamido-N(1)-(5-O-phospho-beta-D-ribosyl)acetamidine + ATP = 5-amino-1-(5-phospho-beta-D-ribosyl)imidazole + ADP + phosphate + H(+) [RHEA:23032]

Sub-pathway: 5-amino-1-(5-phospho-D-ribosyl)imidazole-4-carboxylate from 5-amino-1-(5-phospho-D-ribosyl)imidazole (N5-CAIR route)
Step 2 of 2: 5-(carboxyamino)imidazole ribonucleotide mutase (EC 5.4.99.18). Genes: purE (C8D82_101135, A0A2U1BBA8)
  5-carboxyamino-1-(5-phospho-D-ribosyl)imidazole + H(+) = 5-amino-1-(5-phospho-D-ribosyl)imidazole-4-carboxylate [RHEA:13193]

Sub-pathway: 5-amino-1-(5-phospho-D-ribosyl)imidazole-4-carboxamide from 5-amino-1-(5-phospho-D-ribosyl)imidazole-4-carboxylate
Step 1 of 2: phosphoribosylaminoimidazolesuccinocarboxamide synthase (EC 6.3.2.6). Genes: purC (C8D82_10115, A0A2U1BB02)
  5-amino-1-(5-phospho-D-ribosyl)imidazole-4-carboxylate + L-aspartate + ATP = (2S)-2-[5-amino-1-(5-phospho-beta-D-ribosyl)imidazole-4-carboxamido]succinate + ADP + phosphate + 2 H(+) [RHEA:22628]
Step 2 of 2: adenylosuccinate lyase (EC 4.3.2.2). Genes: C8D82_11173 (A0A2U1B1Q1)
  N(6)-(1,2-dicarboxyethyl)-AMP = fumarate + AMP [RHEA:16853]
  (2S)-2-[5-amino-1-(5-phospho-beta-D-ribosyl)imidazole-4-carboxamido]succinate = 5-amino-1-(5-phospho-beta-D-ribosyl)imidazole-4-carboxamide + fumarate [RHEA:23920]

Sub-pathway: formate from 10-formyl-5,6,7,8-tetrahydrofolate
Step 1 of 1: formyltetrahydrofolate deformylase (EC 3.5.1.10). Genes: purU (C8D82_15414, A0A2U1ABZ1)
  (6R)-10-formyltetrahydrofolate + H2O = (6S)-5,6,7,8-tetrahydrofolate + formate + H(+) [RHEA:19833]
